Organism: Coffea canephora
Source: MapMan bin assignment (PLAZA 5.0)

Genes assigned to this bin (1):
- Cc08_g12140

MapMan bin: Phytohormone action > jasmonic acid > biosynthesis > OPC-8:CoA oxidase (ACX1)
Identifier: 11.7.1.8
Parent bin: Phytohormone action > jasmonic acid > biosynthesis
